Glycerolipid metabolism in Nasonia vitripennis

Class: Lipid metabolism. Proteins placed by automatic annotation (unreviewed entries).

Member: diacylglycerol O-acyltransferase (EC 2.3.1.20); retinol O-fatty-acyltransferase (EC 2.3.1.76). Genes: LOC100116518 (A0A7M7LIZ3)
  hexadecane-1,2-diol + hexadecanoyl-CoA = 2-hydroxyhexadecyl hexadecanoate + CoA [RHEA:38171]
  1-O-(9Z-octadecenyl)-glycerol + (9Z)-octadecenoyl-CoA = 1-O-(9Z-octadecyl)-3-(9Z-octadecenoyl)-glycerol + CoA [RHEA:55340]
  2,3-di-(9Z)-octadecenoyl-sn-glycerol + (9Z)-octadecenoyl-CoA = 1,2,3-tri-(9Z-octadecenoyl)-glycerol + CoA [RHEA:38439]
  2-(9Z-octadecenoyl)-glycerol + hexadecanoyl-CoA = 1-hexadecanoyl-2-(9Z-octadecenoyl)-sn-glycerol + CoA [RHEA:38071]
  1,2-di-(9Z-octadecenoyl)-glycerol + (9Z)-octadecenoate + H(+) = 1,2,3-tri-(9Z-octadecenoyl)-glycerol + H2O [RHEA:38379]
  1-octadecanoyl-2-(5Z,8Z,11Z,14Z-eicosatetraenoyl)-sn-glycerol + (9Z)-octadecenoyl-CoA = 1-octadecanoyl-2-(5Z,8Z,11Z,14Z)-eicosatetraenoyl-3-(9Z)-octadecenoyl-sn-glycerol + CoA [RHEA:38307]
  13-cis-retinol + hexadecanoyl-CoA = 13-cis-retinyl hexadecanoate + CoA [RHEA:55296]
  1,2-di-(9Z-octadecenoyl)-sn-glycerol + (9Z)-octadecenoyl-CoA = 1,2,3-tri-(9Z-octadecenoyl)-glycerol + CoA [RHEA:38219]
  hexadecan-1-ol + hexadecanoyl-CoA = hexadecyl hexadecanoate + CoA [RHEA:38167]
  2-(9Z-octadecenoyl)-glycerol + (9Z)-octadecenoyl-CoA = 1,2-di-(9Z-octadecenoyl)-sn-glycerol + CoA [RHEA:37911]
  1-(9Z-octadecenoyl)-glycerol + (9Z)-octadecenoyl-CoA = 1,2-di-(9Z-octadecenoyl)-glycerol + CoA [RHEA:37915]
  an acyl-CoA + a 1,2-diacyl-sn-glycerol = a triacyl-sn-glycerol + CoA [RHEA:10868]
  all-trans-retinol + an acyl-CoA = an all-trans-retinyl ester + CoA [RHEA:11488]
  1-O-(9Z-octadecyl)-3-(9Z-octadecenoyl)-glycerol + (9Z)-octadecenoyl-CoA = 1-O-(9Z-octadecenyl)-2,3-di-(9Z-octadecenoyl)glycerol + CoA [RHEA:55344]
  hexadecane-1,2-diol + 2 hexadecanoyl-CoA = 1,2-O,O-dihexadecanoyl-1,2-hexadecanediol + 2 CoA [RHEA:38211]
  1,2-di-(9Z-octadecenoyl)-sn-glycerol + hexadecanoyl-CoA = 1,2-di-(9Z)-octadecenoyl-3-hexadecanoyl-sn-glycerol + CoA [RHEA:38163]
  all-trans-retinol + hexadecanoyl-CoA = all-trans-retinyl hexadecanoate + CoA [RHEA:38175]
  1,3-di-(9Z-octadecenoyl)-glycerol + (9Z)-octadecenoyl-CoA = 1,2,3-tri-(9Z-octadecenoyl)-glycerol + CoA [RHEA:38435]
Member: diacylglycerol kinase (ATP) (EC 2.7.1.107); ceramide kinase (EC 2.7.1.138); acylglycerol kinase (EC 2.7.1.94). Genes: LOC100118806 (A0A7M7Q875)
  1,2-di-(9Z-octadecenoyl)-sn-glycerol + ATP = 1,2-di-(9Z-octadecenoyl)-sn-glycero-3-phosphate + ADP + H(+) [RHEA:40327]
  a 1,2-diacyl-sn-glycerol + ATP = a 1,2-diacyl-sn-glycero-3-phosphate + ADP + H(+) [RHEA:10272]
  a 2-acylglycerol + ATP = a 2-acyl-sn-glycerol 3-phosphate + ADP + H(+) [RHEA:39847]
  an N-acylsphing-4-enine + ATP = an N-acylsphing-4-enine 1-phosphate + ADP + H(+) [RHEA:17929]
  a 1-acyl-sn-glycerol + ATP = a 1-acyl-sn-glycero-3-phosphate + ADP + H(+) [RHEA:33747]
  1-(5Z,8Z,11Z,14Z-eicosatetraenoyl)-sn-glycerol + ATP = 1-(5Z,8Z,11Z,14Z-eicosatetraenoyl)-sn-glycero-3-phosphate + ADP + H(+) [RHEA:43328]
  a monoacylglycerol + ATP = a monoacyl-sn-glycero-3-phosphate + ADP + H(+) [RHEA:19293]
  1-(9Z-octadecenoyl)-sn-glycerol + ATP = 1-(9Z-octadecenoyl)-sn-glycero-3-phosphate + ADP + H(+) [RHEA:41079]
  1-hexadecanoyl-sn-glycerol + ATP = 1-hexadecanoyl-sn-glycero-3-phosphate + ADP + H(+) [RHEA:43308]
  N-(hexanoyl)sphing-4-enine + ATP = N-hexanoylsphing-4-enine 1-phosphate + ADP + H(+) [RHEA:43312]
  2-(5Z,8Z,11Z,14Z-eicosatetraenoyl)-glycerol + ATP = 2-(5Z,8Z,11Z,14Z-eicosatetraenoyl)-sn-glycero-3-phosphate + ADP + H(+) [RHEA:43316]
